Organism: Hassallia byssoidea VB512170. Proteins placed by automatic annotation (unreviewed entries).

Sub-pathway: L-valine from pyruvate
Step 1 of 4: acetolactate synthase (EC 2.2.1.6). Genes: ilvB (PI95_012070, A0A846H9Y8), ilvN (PI95_033495, A0A846HMP2)
  2 pyruvate + H(+) = (2S)-2-acetolactate + CO2 [RHEA:25249]
Step 2 of 4: ketol-acid reductoisomerase (NADP(+)) (EC 1.1.1.86); ketol-acid reductoisomerase [NAD(P)(+)] (EC 1.1.1.383). Genes: ilvC (PI95_001385, A0A846GZG9)
  (2R)-2,3-dihydroxy-3-methylbutanoate + NADP(+) = (2S)-2-acetolactate + NADPH + H(+) [RHEA:22068]
  (2R,3R)-2,3-dihydroxy-3-methylpentanoate + NADP(+) = (S)-2-ethyl-2-hydroxy-3-oxobutanoate + NADPH + H(+) [RHEA:13493]
Step 3 of 4: dihydroxy-acid dehydratase (EC 4.2.1.9). Genes: ilvD (PI95_029380, A0A846HGQ7)
  (2R,3R)-2,3-dihydroxy-3-methylpentanoate = (S)-3-methyl-2-oxopentanoate + H2O [RHEA:27694]
  (2R)-2,3-dihydroxy-3-methylbutanoate = 3-methyl-2-oxobutanoate + H2O [RHEA:24809]
Step 4 of 4: branched-chain-amino-acid transaminase (EC 2.6.1.42). Genes: ilvE (PI95_023855, A0A846HFE2)
  L-valine + 2-oxoglutarate = 3-methyl-2-oxobutanoate + L-glutamate [RHEA:24813]
  L-isoleucine + 2-oxoglutarate = (S)-3-methyl-2-oxopentanoate + L-glutamate [RHEA:24801]
  L-leucine + 2-oxoglutarate = 4-methyl-2-oxopentanoate + L-glutamate [RHEA:18321]

Pathway: L-valine biosynthesis (amino-acid biosynthesis) in Hassallia byssoidea VB512170.
